Pathway: Terpenoid backbone biosynthesis - Aspergillus nidulans
KEGG pathway ani00900
Organism: Aspergillus nidulans (Eukaryotes > Fungi > Ascomycetes > Eurotiomycetes)
Derived from the reference map by orthology, which does not show that the pathway is active here.
Class: Metabolism > Metabolism of terpenoids and polyketides

Terpenoids, also known as isoprenoids, are a large class of natural products consisting of isoprene (C5) units. There are two biosynthetic pathways, the mevalonate pathway and the non-mevalonate pathway or the MEP/DOXP pathway, for the terpenoid building blocks: isopentenyl diphosphate (IPP) and dimethylallyl diphosphate (DMAPP). The action of prenyltransferases then generates higher-order building blocks: geranyl diphosphate (GPP), farsenyl diphosphate (FPP), and geranylgeranyl diphosphate (GGPP), which are the precursors of monoterpenoids (C10), sesquiterpenoids (C15), and diterpenoids (C20), respectively. Condensation of these building blocks gives rise to the precursors of sterols (C30) and carotenoids (C40). The MEP/DOXP pathway is absent in higher animals and fungi, but in green plants the MEP/DOXP and mevalonate pathways co-exist in separate cellular compartments. The MEP/DOXP pathway, operating in the plastids, is responsible for the formation of essential oil monoterpenes and linalyl acetate, some sesquiterpenes, diterpenes, and carotenoids and phytol. The mevalonate pathway, operating in the cytosol, gives rise to triterpenes, sterols, and most sesquiterpenes.

## C5 isoprenoid biosynthesis, mevalonate pathway (module M00095, complete in this genome)
Step 1: Acetyl-CoA <=> Acetoacetyl-CoA. 2 Acetyl-CoA <=> CoA + Acetoacetyl-CoA (R00238, EC 2.3.1.9). Catalysed by acetyl-CoA C-acetyltransferase: ANIA_01409, ANIA_10512.
Step 2: Acetoacetyl-CoA + Acetyl-CoA => (S)-3-Hydroxy-3-methylglutaryl-CoA. (S)-3-Hydroxy-3-methylglutaryl-CoA + CoA <=> Acetyl-CoA + H2O + Acetoacetyl-CoA (R01978, EC 2.3.3.10). Catalysed by hydroxymethylglutaryl-CoA synthase: ANIA_04923.
Step 3: (S)-3-Hydroxy-3-methylglutaryl-CoA => (R)-Mevalonate. (R)-Mevalonate + CoA + 2 NADP+ <=> (S)-3-Hydroxy-3-methylglutaryl-CoA + 2 NADPH + 2 H+ (R02082, EC 1.1.1.34). Catalysed by hydroxymethylglutaryl-CoA reductase (NADPH): ANIA_01593, ANIA_03817.
Step 4: (R)-Mevalonate => (R)-5-Phosphomevalonate. ATP + (R)-Mevalonate <=> ADP + (R)-5-Phosphomevalonate (R02245, EC 2.7.1.36). Catalysed by mevalonate kinase: ANIA_03869.
Step 5: (R)-5-Phosphomevalonate => (R)-5-Diphosphomevalonate. ATP + (R)-5-Phosphomevalonate <=> ADP + (R)-5-Diphosphomevalonate (R03245, EC 2.7.4.2). Catalysed by phosphomevalonate kinase: ANIA_02311.
Step 6: (R)-5-Diphosphomevalonate => Isopentenyl diphosphate. ATP + (R)-5-Diphosphomevalonate <=> ADP + Orthophosphate + Isopentenyl diphosphate + CO2 (R01121, EC 4.1.1.33). Catalysed by diphosphomevalonate decarboxylase: ANIA_04414.
Step 7: Isopentenyl diphosphate <=> Dimethylallyl diphosphate (R01123, EC 5.3.3.2). Catalysed by isopentenyl-diphosphate Delta-isomerase: ANIA_00579.

## C10-C20 isoprenoid biosynthesis, non-plant eukaryotes (module M00367, complete in this genome)
Step 1: Dimethylallyl diphosphate + Isopentenyl diphosphate => Geranyl diphosphate. Dimethylallyl diphosphate + Isopentenyl diphosphate <=> Diphosphate + Geranyl diphosphate (R01658, EC 2.5.1.1). Catalysed by farnesyl diphosphate synthase: ANIA_08012; geranylgeranyl diphosphate synthase, type III: ANIA_00654, ANIA_01592, ANIA_08143.
Step 2: Geranyl diphosphate + Isopentenyl diphosphate => trans,trans-Farnesyl diphosphate. Geranyl diphosphate + Isopentenyl diphosphate <=> Diphosphate + trans,trans-Farnesyl diphosphate (R02003, EC 2.5.1.10). Catalysed by farnesyl diphosphate synthase: ANIA_08012; geranylgeranyl diphosphate synthase, type III: ANIA_00654, ANIA_01592, ANIA_08143.
Step 3: trans,trans-Farnesyl diphosphate + Isopentenyl diphosphate => Geranylgeranyl diphosphate. trans,trans-Farnesyl diphosphate + Isopentenyl diphosphate <=> Diphosphate + Geranylgeranyl diphosphate (R02061, EC 2.5.1.29). Catalysed by geranylgeranyl diphosphate synthase, type III: ANIA_00654, ANIA_01592, ANIA_08143.

## Further reactions
  trans,trans-Farnesyl diphosphate => ditrans,polycis-Polyprenyl diphosphate. trans,trans-Farnesyl diphosphate + n Isopentenyl diphosphate <=> ditrans,polycis-Polyprenyl diphosphate + n Diphosphate (R05556, EC 2.5.1.87). Catalysed by ditrans,polycis-polyprenyl diphosphate synthase: ANIA_05600; dehydrodolichyl diphosphate syntase complex subunit NUS1: ANIA_08878.
  trans,trans-Farnesyl diphosphate => all-trans-Hexaprenyl diphosphate. trans,trans-Farnesyl diphosphate + 3 Isopentenyl diphosphate <=> all-trans-Hexaprenyl diphosphate + 3 Diphosphate (R09245, EC 2.5.1.83). Catalysed by hexaprenyl diphosphate synthase: ANIA_10340.
  trans,trans-Farnesyl diphosphate => S-Farnesyl protein. trans,trans-Farnesyl diphosphate + Protein-cysteine <=> S-Farnesyl protein + Diphosphate (R09844, EC 2.5.1.58). Catalysed by protein farnesyltransferase subunit beta: ANIA_02002; protein farnesyltransferase/geranylgeranyltransferase type-1 subunit alpha: ANIA_03867.
  S-Farnesyl protein => Protein C-terminal S-farnesyl-L-cysteine. S-Farnesyl protein + H2O <=> Protein C-terminal S-farnesyl-L-cysteine + Peptide (R09845, EC 3.4.24.84). Catalysed by STE24 endopeptidase: ANIA_11231; intramembrane prenyl-peptidase: ANIA_06528.
  Protein C-terminal S-farnesyl-L-cysteine => Protein C-terminal S-farnesyl-L-cysteine methyl ester. S-Adenosyl-L-methionine + Protein C-terminal S-farnesyl-L-cysteine <=> S-Adenosyl-L-homocysteine + Protein C-terminal S-farnesyl-L-cysteine methyl ester (R04496, EC 2.1.1.100). Catalysed by protein-S-isoprenylcysteine O-methyltransferase: ANIA_06162.
  Farnesylcysteine => 2-trans,6-trans-Farnesal. Farnesylcysteine + Oxygen + H2O <=> 2-trans,6-trans-Farnesal + L-Cysteine + Hydrogen peroxide (R09562, EC 1.8.3.5, 1.8.3.6). Catalysed by prenylcysteine oxidase / farnesylcysteine lyase: ANIA_03057.
  Geranylgeranyl diphosphate => all-trans-Hexaprenyl diphosphate. Geranylgeranyl diphosphate + 2 Isopentenyl diphosphate <=> all-trans-Hexaprenyl diphosphate + 2 Diphosphate (R09246, EC 2.5.1.82). Catalysed by hexaprenyl diphosphate synthase: ANIA_10340.

## Compounds on the reference map, across all species
Pyruvate; Acetyl-CoA; D-Glyceraldehyde 3-phosphate; Isopentenyl diphosphate; Dimethylallyl diphosphate; Acetoacetyl-CoA; Geranyl diphosphate; Geranylgeranyl diphosphate; (S)-3-Hydroxy-3-methylglutaryl-CoA; (R)-Mevalonate; trans,trans-Farnesyl diphosphate; (R)-5-Phosphomevalonate; (2E,6E)-Farnesol; (R)-5-Diphosphomevalonate; all-trans-Hexaprenyl diphosphate; cis-1,4-Polyisoprene; 2-trans,6-trans-Farnesal; all-trans-Nonaprenyl diphosphate; all-trans-Octaprenyl diphosphate; all-trans-Heptaprenyl diphosphate; all-trans-Pentaprenyl diphosphate; Protein C-terminal S-farnesyl-L-cysteine; di-trans,poly-cis-Undecaprenyl diphosphate; Protein C-terminal S-farnesyl-L-cysteine methyl ester; Phytyl diphosphate; ditrans,polycis-Polyprenyl diphosphate; Polyprenol; 2-C-Methyl-D-erythritol 4-phosphate; 4-(Cytidine 5'-diphospho)-2-C-methyl-D-erythritol; 2-Phospho-4-(cytidine 5'-diphospho)-2-C-methyl-D-erythritol; 1-Deoxy-D-xylulose 5-phosphate; 2-C-Methyl-D-erythritol 2,4-cyclodiphosphate; 1-Hydroxy-2-methyl-2-butenyl 4-diphosphate; Isoprene; 2-cis,6-trans-Farnesyl diphosphate; all-trans-Decaprenyl diphosphate; trans,octacis-Decaprenyl diphosphate; Farnesylcysteine; 2-cis,6-cis-Farnesyl diphosphate; tritrans,heptacis-Undecaprenyl diphosphate; trans,polycis-Polyprenyl diphosphate; S-Farnesyl protein; trans,trans-Farnesyl phosphate; Isopentenyl phosphate; (R)-Mevalonate 3-phosphate; (R)-Mevalonate 3,5-bisphosphate; trans-Anhydromevalonate 5-phosphate

## Modules complete in this genome
  C10-C20 isoprenoid biosynthesis, non-plant eukaryotes (M00367)
  C5 isoprenoid biosynthesis, mevalonate pathway (M00095)

## Related pathways
  Glycolysis / Gluconeogenesis; Steroid biosynthesis; Ubiquinone and other terpenoid-quinone biosynthesis; Cysteine and methionine metabolism; Indole diterpene alkaloid biosynthesis; N-Glycan biosynthesis; Diterpenoid biosynthesis; Carotenoid biosynthesis; Sesquiterpenoid and triterpenoid biosynthesis
